A KEGG organism pathway
Organism: Glycocaulis abyssi (Prokaryotes > Bacteria > Alphaproteobacteria > Glycocaulis)
Projected from a reference pathway through KEGG orthologs, so not all of it need apply to this organism.
Only part of this genome's gene assignments is listed here.

[Reactions]
D-Fructose 1,6-bisphosphate => D-Fructose 6-phosphate. D-Fructose 1,6-bisphosphate + H2O <=> D-Fructose 6-phosphate + Orthophosphate (R00762, EC 3.1.3.11). Catalysed by fructose-1,6-bisphosphatase II / sedoheptulose-1,7-bisphosphatase: glpX (AB6B38_03365).
D-Fructose 1,6-bisphosphate <=> D-Glyceraldehyde 3-phosphate. D-Fructose 1,6-bisphosphate <=> Glycerone phosphate + D-Glyceraldehyde 3-phosphate (R01068, EC 4.1.2.13). Catalysed by fructose-bisphosphate aldolase, class I: AB6B38_09950.
D-Glyceraldehyde 3-phosphate <=> Glycerone phosphate (R01015, EC 5.3.1.1). Catalysed by triosephosphate isomerase (TIM): tpiA (AB6B38_03670).
D-Fructose 1-phosphate <=> Glycerone phosphate + D-Glyceraldehyde (R02568, EC 4.1.2.13). Catalysed by fructose-bisphosphate aldolase, class I: AB6B38_09950.

The pathway described above: Fructose and mannose metabolism - Glycocaulis abyssi
KEGG pathway gaby00051
Class: Metabolism > Carbohydrate metabolism
